Regulon: Jcr4S08408.10 targets (part 1 of 2)
Species: Jatropha curcas
Database: PlantRegMap
Method: promoter scan with the factor's binding motif, no further support

Genes with the motif in their promoter (3289):
Jcr4S00001.10, Jcr4S00002.130, Jcr4S00002.290, Jcr4S00002.300, Jcr4S00002.320, Jcr4S00002.340, Jcr4S00002.390, Jcr4S00003.120, Jcr4S00003.230, Jcr4S00003.280, Jcr4S00003.80, Jcr4S00004.150, Jcr4S00004.220, Jcr4S00004.70, Jcr4S00005.110, Jcr4S00005.180, Jcr4S00005.20, Jcr4S00005.300, Jcr4S00005.340, Jcr4S00005.40, Jcr4S00005.60, Jcr4S00006.150, Jcr4S00006.200, Jcr4S00007.110, Jcr4S00007.310,
Jcr4S00008.270, Jcr4S00008.300, Jcr4S00008.40, Jcr4S00008.420, Jcr4S00008.440, Jcr4S00009.20, Jcr4S00011.10, Jcr4S00012.140, Jcr4S00012.40, Jcr4S00012.50, Jcr4S00013.140, Jcr4S00014.40, Jcr4S00017.10, Jcr4S00019.60, Jcr4S00019.70, Jcr4S00021.120, Jcr4S00021.140, Jcr4S00021.350, Jcr4S00024.20, Jcr4S00024.90, Jcr4S00025.190, Jcr4S00025.220, Jcr4S00027.130, Jcr4S00027.210, Jcr4S00028.140,
Jcr4S00028.190, Jcr4S00031.160, Jcr4S00032.20, Jcr4S00033.240, Jcr4S00035.140, Jcr4S00036.240, Jcr4S00036.50, Jcr4S00036.70, Jcr4S00037.50, Jcr4S00039.40, Jcr4S00039.50, Jcr4S00040.80, Jcr4S00042.10, Jcr4S00043.120, Jcr4S00044.10, Jcr4S00046.110, Jcr4S00046.90, Jcr4S00047.60, Jcr4S00049.100, Jcr4S00049.140, Jcr4S00051.10, Jcr4S00051.140, Jcr4S00051.150, Jcr4S00055.90, Jcr4S00057.180,
Jcr4S00057.90, Jcr4S00058.30, Jcr4S00059.170, Jcr4S00059.70, Jcr4S00063.140, Jcr4S00063.200, Jcr4S00064.140, Jcr4S00065.190, Jcr4S00066.50, Jcr4S00066.80, Jcr4S00067.140, Jcr4S00067.210, Jcr4S00067.240, Jcr4S00070.10, Jcr4S00070.80, Jcr4S00072.110, Jcr4S00072.130, Jcr4S00072.20, Jcr4S00072.50, Jcr4S00077.160, Jcr4S00077.170, Jcr4S00079.130, Jcr4S00079.30, Jcr4S00080.110, Jcr4S00083.110,
Jcr4S00084.90, Jcr4S00087.210, Jcr4S00089.140, Jcr4S00090.40, Jcr4S00091.180, Jcr4S00091.80, Jcr4S00092.10, Jcr4S00092.20, Jcr4S00092.70, Jcr4S00092.80, Jcr4S00094.110, Jcr4S00098.130, Jcr4S00098.190, Jcr4S00100.150, Jcr4S00100.220, Jcr4S00101.90, Jcr4S00103.130, Jcr4S00105.210, Jcr4S00106.140, Jcr4S00108.230, Jcr4S00109.30, Jcr4S00111.30, Jcr4S00111.80, Jcr4S00115.120, Jcr4S00115.160,
Jcr4S00115.50, Jcr4S00117.170, Jcr4S00117.20, Jcr4S00118.30, Jcr4S00122.170, Jcr4S00122.190, Jcr4S00122.200, Jcr4S00126.10, Jcr4S00126.110, Jcr4S00126.30, Jcr4S00126.40, Jcr4S00126.60, Jcr4S00126.90, Jcr4S00127.40, Jcr4S00128.120, Jcr4S00129.60, Jcr4S00131.130, Jcr4S00131.150, Jcr4S00135.110, Jcr4S00135.180, Jcr4S00136.20, Jcr4S00137.160, Jcr4S00138.130, Jcr4S00139.160, Jcr4S00139.60,
Jcr4S00140.20, Jcr4S00141.150, Jcr4S00141.230, Jcr4S00146.160, Jcr4S00149.30, Jcr4S00149.40, Jcr4S00150.170, Jcr4S00151.10, Jcr4S00151.30, Jcr4S00152.70, Jcr4S00153.20, Jcr4S00155.10, Jcr4S00155.100, Jcr4S00155.60, Jcr4S00156.120, Jcr4S00156.90, Jcr4S00158.10, Jcr4S00158.180, Jcr4S00158.190, Jcr4S00158.30, Jcr4S00159.60, Jcr4S00164.10, Jcr4S00164.20, Jcr4S00166.30, Jcr4S00167.130,
Jcr4S00167.40, Jcr4S00167.90, Jcr4S00168.10, Jcr4S00168.160, Jcr4S00168.200, Jcr4S00170.200, Jcr4S00170.40, Jcr4S00171.30, Jcr4S00173.50, Jcr4S00173.60, Jcr4S00175.40, Jcr4S00175.80, Jcr4S00177.120, Jcr4S00184.150, Jcr4S00186.50, Jcr4S00187.30, Jcr4S00190.120, Jcr4S00192.90, Jcr4S00193.50, Jcr4S00194.10, Jcr4S00194.20, Jcr4S00197.130, Jcr4S00197.50, Jcr4S00198.110, Jcr4S00198.20,
Jcr4S00198.30, Jcr4S00199.110, Jcr4S00200.40, Jcr4S00205.150, Jcr4S00206.40, Jcr4S00208.150, Jcr4S00208.160, Jcr4S00209.100, Jcr4S00209.160, Jcr4S00211.100, Jcr4S00211.90, Jcr4S00213.10, Jcr4S00213.70, Jcr4S00215.40, Jcr4S00215.50, Jcr4S00215.60, Jcr4S00218.120, Jcr4S00219.90, Jcr4S00221.30, Jcr4S00223.20, Jcr4S00225.100, Jcr4S00226.160, Jcr4S00228.120, Jcr4S00228.30, Jcr4S00232.180,
Jcr4S00232.60, Jcr4S00232.80, Jcr4S00233.70, Jcr4S00234.20, Jcr4S00236.70, Jcr4S00238.110, Jcr4S00240.100, Jcr4S00240.150, Jcr4S00241.40, Jcr4S00247.130, Jcr4S00247.70, Jcr4S00249.110, Jcr4S00254.70, Jcr4S00256.160, Jcr4S00256.50, Jcr4S00256.60, Jcr4S00259.100, Jcr4S00259.120, Jcr4S00259.90, Jcr4S00260.10, Jcr4S00260.20, Jcr4S00269.50, Jcr4S00273.140, Jcr4S00277.30, Jcr4S00279.130,
Jcr4S00282.100, Jcr4S00282.90, Jcr4S00285.10, Jcr4S00292.20, Jcr4S00292.60, Jcr4S00296.150, Jcr4S00296.200, Jcr4S00297.10, Jcr4S00297.70, Jcr4S00300.30, Jcr4S00306.110, Jcr4S00306.30, Jcr4S00307.30, Jcr4S00307.90, Jcr4S00312.130, Jcr4S00312.50, Jcr4S00323.30, Jcr4S00324.80, Jcr4S00326.70, Jcr4S00327.50, Jcr4S00328.30, Jcr4S00329.40, Jcr4S00335.30, Jcr4S00335.90, Jcr4S00337.20,
Jcr4S00340.110, Jcr4S00340.130, Jcr4S00342.50, Jcr4S00344.20, Jcr4S00348.20, Jcr4S00348.90, Jcr4S00351.80, Jcr4S00352.60, Jcr4S00353.50, Jcr4S00356.100, Jcr4S00356.40, Jcr4S00360.40, Jcr4S00361.60, Jcr4S00364.70, Jcr4S00367.50, Jcr4S00374.40, Jcr4S00378.30, Jcr4S00378.90, Jcr4S00379.100, Jcr4S00379.130, Jcr4S00379.40, Jcr4S00379.50, Jcr4S00379.60, Jcr4S00381.60, Jcr4S00383.10,
Jcr4S00385.130, Jcr4S00385.170, Jcr4S00385.60, Jcr4S00386.60, Jcr4S00386.70, Jcr4S00387.40, Jcr4S00390.30, Jcr4S00398.110, Jcr4S00401.50, Jcr4S00402.20, Jcr4S00402.60, Jcr4S00408.10, Jcr4S00408.20, Jcr4S00409.140, Jcr4S00409.150, Jcr4S00409.60, Jcr4S00409.80, Jcr4S00412.10, Jcr4S00414.60, Jcr4S00418.70, Jcr4S00424.90, Jcr4S00428.50, Jcr4S00429.40, Jcr4S00431.70, Jcr4S00433.10,
Jcr4S00433.140, Jcr4S00433.20, Jcr4S00433.40, Jcr4S00435.60, Jcr4S00440.30, Jcr4S00446.60, Jcr4S00447.20, Jcr4S00449.60, Jcr4S00456.10, Jcr4S00456.150, Jcr4S00458.180, Jcr4S00458.70, Jcr4S00460.40, Jcr4S00464.40, Jcr4S00466.130, Jcr4S00467.120, Jcr4S00470.80, Jcr4S00472.140, Jcr4S00472.90, Jcr4S00474.30, Jcr4S00484.10, Jcr4S00488.40, Jcr4S00491.60, Jcr4S00491.70, Jcr4S00493.20,
Jcr4S00494.50, Jcr4S00496.50, Jcr4S00496.60, Jcr4S00502.40, Jcr4S00502.80, Jcr4S00505.10, Jcr4S00511.30, Jcr4S00512.70, Jcr4S00513.70, Jcr4S00514.100, Jcr4S00514.140, Jcr4S00514.150, Jcr4S00524.100, Jcr4S00529.100, Jcr4S00529.110, Jcr4S00529.40, Jcr4S00531.10, Jcr4S00534.100, Jcr4S00534.40, Jcr4S00535.50, Jcr4S00538.100, Jcr4S00538.60, Jcr4S00541.110, Jcr4S00542.100, Jcr4S00545.30,
Jcr4S00545.80, Jcr4S00555.50, Jcr4S00562.10, Jcr4S00562.70, Jcr4S00564.30, Jcr4S00570.130, Jcr4S00572.130, Jcr4S00573.40, Jcr4S00574.30, Jcr4S00574.80, Jcr4S00575.30, Jcr4S00575.60, Jcr4S00575.90, Jcr4S00576.30, Jcr4S00578.20, Jcr4S00578.30, Jcr4S00579.20, Jcr4S00579.50, Jcr4S00584.50, Jcr4S00585.30, Jcr4S00585.60, Jcr4S00587.110, Jcr4S00591.130, Jcr4S00591.40, Jcr4S00591.90,
Jcr4S00592.90, Jcr4S00593.140, Jcr4S00594.10, Jcr4S00594.60, Jcr4S00595.40, Jcr4S00596.20, Jcr4S00597.20, Jcr4S00599.20, Jcr4S00599.50, Jcr4S00601.60, Jcr4S00602.40, Jcr4S00604.40, Jcr4S00605.40, Jcr4S00606.30, Jcr4S00609.70, Jcr4S00609.80, Jcr4S00610.140, Jcr4S00610.40, Jcr4S00613.10, Jcr4S00613.40, Jcr4S00614.40, Jcr4S00615.100, Jcr4S00615.20, Jcr4S00616.100, Jcr4S00616.40,
Jcr4S00616.60, Jcr4S00616.90, Jcr4S00617.90, Jcr4S00619.100, Jcr4S00619.30, Jcr4S00619.40, Jcr4S00619.60, Jcr4S00626.10, Jcr4S00628.100, Jcr4S00628.110, Jcr4S00631.70, Jcr4S00636.30, Jcr4S00643.10, Jcr4S00648.40, Jcr4S00649.30, Jcr4S00650.10, Jcr4S00650.30, Jcr4S00655.50, Jcr4S00655.90, Jcr4S00661.120, Jcr4S00665.110, Jcr4S00665.80, Jcr4S00665.90, Jcr4S00666.60, Jcr4S00672.10,
Jcr4S00672.120, Jcr4S00674.40, Jcr4S00675.40, Jcr4S00680.10, Jcr4S00682.40, Jcr4S00685.50, Jcr4S00686.30, Jcr4S00686.80, Jcr4S00686.90, Jcr4S00689.10, Jcr4S00691.20, Jcr4S00698.20, Jcr4S00699.90, Jcr4S00704.60, Jcr4S00706.70, Jcr4S00707.90, Jcr4S00708.20, Jcr4S00710.10, Jcr4S00713.50, Jcr4S00715.60, Jcr4S00717.70, Jcr4S00720.60, Jcr4S00724.10, Jcr4S00724.60, Jcr4S00725.30,
Jcr4S00725.60, Jcr4S00727.10, Jcr4S00729.10, Jcr4S00730.100, Jcr4S00731.30, Jcr4S00733.70, Jcr4S00737.80, Jcr4S00739.10, Jcr4S00739.80, Jcr4S00743.10, Jcr4S00752.20, Jcr4S00752.70, Jcr4S00770.120, Jcr4S00770.60, Jcr4S00772.10, Jcr4S00772.20, Jcr4S00775.30, Jcr4S00776.110, Jcr4S00779.10, Jcr4S00781.60, Jcr4S00781.70, Jcr4S00788.110, Jcr4S00788.60, Jcr4S00793.30, Jcr4S00803.10,
Jcr4S00803.20, Jcr4S00807.10, Jcr4S00808.10, Jcr4S00811.40, Jcr4S00816.30, Jcr4S00822.50, Jcr4S00823.20, Jcr4S00828.100, Jcr4S00829.20, Jcr4S00831.20, Jcr4S00831.30, Jcr4S00834.20, Jcr4S00842.10, Jcr4S00844.20, Jcr4S00844.30, Jcr4S00851.50, Jcr4S00852.30, Jcr4S00859.30, Jcr4S00861.20, Jcr4S00862.20, Jcr4S00866.70, Jcr4S00867.110, Jcr4S00867.50, Jcr4S00868.20, Jcr4S00872.20,
Jcr4S00872.40, Jcr4S00874.80, Jcr4S00880.20, Jcr4S00885.20, Jcr4S00889.30, Jcr4S00891.50, Jcr4S00892.40, Jcr4S00893.60, Jcr4S00898.60, Jcr4S00898.70, Jcr4S00899.30, Jcr4S00907.10, Jcr4S00907.20, Jcr4S00909.20, Jcr4S00910.40, Jcr4S00910.50, Jcr4S00911.90, Jcr4S00913.40, Jcr4S00914.40, Jcr4S00916.90, Jcr4S00919.20, Jcr4S00922.80, Jcr4S00937.60, Jcr4S00940.20, Jcr4S00940.80,
Jcr4S00944.10, Jcr4S00945.100, Jcr4S00947.10, Jcr4S00948.100, Jcr4S00948.50, Jcr4S00951.50, Jcr4S00957.20, Jcr4S00957.50, Jcr4S00961.50, Jcr4S00969.30, Jcr4S00976.40, Jcr4S00982.90, Jcr4S00988.100, Jcr4S00992.20, Jcr4S01003.80, Jcr4S01004.40, Jcr4S01004.50, Jcr4S01018.20, Jcr4S01026.30, Jcr4S01030.90, Jcr4S01038.60, Jcr4S01043.70, Jcr4S01054.40, Jcr4S01054.50, Jcr4S01056.20,
Jcr4S01059.40, Jcr4S01062.70, Jcr4S01070.20, Jcr4S01070.50, Jcr4S01077.10, Jcr4S01086.80, Jcr4S01099.10, Jcr4S01099.20, Jcr4S01100.20, Jcr4S01114.20, Jcr4S01116.30, Jcr4S01118.60, Jcr4S01119.30, Jcr4S01122.100, Jcr4S01124.80, Jcr4S01135.20, Jcr4S01146.70, Jcr4S01147.20, Jcr4S01147.30, Jcr4S01151.60, Jcr4S01152.30, Jcr4S01153.10, Jcr4S01153.40, Jcr4S01158.20, Jcr4S01162.90,
Jcr4S01166.40, Jcr4S01171.60, Jcr4S01171.70, Jcr4S01176.60, Jcr4S01177.10, Jcr4S01180.70, Jcr4S01181.50, Jcr4S01187.30, Jcr4S01187.40, Jcr4S01188.70, Jcr4S01192.10, Jcr4S01193.100, Jcr4S01203.20, Jcr4S01212.20, Jcr4S01215.30, Jcr4S01218.40, Jcr4S01220.20, Jcr4S01220.30, Jcr4S01221.60, Jcr4S01227.10, Jcr4S01230.10, Jcr4S01230.30, Jcr4S01230.40, Jcr4S01231.30, Jcr4S01234.10,
Jcr4S01234.60, Jcr4S01236.40, Jcr4S01236.50, Jcr4S01237.100, Jcr4S01260.30, Jcr4S01269.40, Jcr4S01269.70, Jcr4S01270.50, Jcr4S01270.90, Jcr4S01273.50, Jcr4S01274.70, Jcr4S01276.170, Jcr4S01276.50, Jcr4S01283.20, Jcr4S01283.30, Jcr4S01285.110, Jcr4S01286.90, Jcr4S01290.20, Jcr4S01310.20, Jcr4S01312.10, Jcr4S01312.40, Jcr4S01313.20, Jcr4S01314.20, Jcr4S01314.30, Jcr4S01315.10,
Jcr4S01316.10, Jcr4S01317.20, Jcr4S01322.70, Jcr4S01322.80, Jcr4S01322.90, Jcr4S01323.30, Jcr4S01323.70, Jcr4S01331.60, Jcr4S01340.50, Jcr4S01346.30, Jcr4S01349.30, Jcr4S01350.40, Jcr4S01352.10, Jcr4S01352.40, Jcr4S01359.10, Jcr4S01361.50, Jcr4S01369.10, Jcr4S01376.40, Jcr4S01379.60, Jcr4S01391.10, Jcr4S01391.20, Jcr4S01392.20, Jcr4S01394.40, Jcr4S01395.10, Jcr4S01405.70,
Jcr4S01406.50, Jcr4S01408.30, Jcr4S01414.80, Jcr4S01415.10, Jcr4S01416.130, Jcr4S01423.30, Jcr4S01424.10, Jcr4S01426.110, Jcr4S01426.60, Jcr4S01431.110, Jcr4S01431.20, Jcr4S01431.60, Jcr4S01431.90, Jcr4S01456.10, Jcr4S01465.30, Jcr4S01472.40, Jcr4S01474.40, Jcr4S01474.60, Jcr4S01475.30, Jcr4S01475.50, Jcr4S01480.30, Jcr4S01483.20, Jcr4S01485.10, Jcr4S01492.20, Jcr4S01493.20,
Jcr4S01495.10, Jcr4S01500.30, Jcr4S01502.10, Jcr4S01503.30, Jcr4S01506.60, Jcr4S01508.40, Jcr4S01518.30, Jcr4S01527.10, Jcr4S01529.40, Jcr4S01535.30, Jcr4S01542.40, Jcr4S01546.40, Jcr4S01547.20, Jcr4S01552.20, Jcr4S01554.80, Jcr4S01557.20, Jcr4S01568.40, Jcr4S01568.50, Jcr4S01570.20, Jcr4S01572.10, Jcr4S01573.50, Jcr4S01584.30, Jcr4S01585.20, Jcr4S01602.20, Jcr4S01610.10,
Jcr4S01613.70, Jcr4S01614.100, Jcr4S01615.40, Jcr4S01616.20, Jcr4S01618.10, Jcr4S01621.80, Jcr4S01624.50, Jcr4S01627.10, Jcr4S01633.10, Jcr4S01644.50, Jcr4S01648.10, Jcr4S01648.20, Jcr4S01650.110, Jcr4S01651.10, Jcr4S01653.60, Jcr4S01654.10, Jcr4S01654.40, Jcr4S01655.10, Jcr4S01658.20, Jcr4S01660.10, Jcr4S01663.10, Jcr4S01664.10, Jcr4S01664.70, Jcr4S01666.50, Jcr4S01666.60,
Jcr4S01670.60, Jcr4S01671.10, Jcr4S01675.20, Jcr4S01675.30, Jcr4S01676.50, Jcr4S01680.60, Jcr4S01682.10, Jcr4S01690.10, Jcr4S01692.20, Jcr4S01704.20, Jcr4S01717.10, Jcr4S01718.30, Jcr4S01724.50, Jcr4S01731.10, Jcr4S01740.30, Jcr4S01747.40, Jcr4S01752.130, Jcr4S01764.50, Jcr4S01766.50, Jcr4S01770.30, Jcr4S01774.70, Jcr4S01777.10, Jcr4S01778.50, Jcr4S01779.10, Jcr4S01779.20,
Jcr4S01779.40, Jcr4S01780.40, Jcr4S01783.20, Jcr4S01784.40, Jcr4S01788.20, Jcr4S01793.10, Jcr4S01794.30, Jcr4S01796.20, Jcr4S01800.10, Jcr4S01806.10, Jcr4S01806.20, Jcr4S01810.30, Jcr4S01814.20, Jcr4S01818.80, Jcr4S01820.30, Jcr4S01821.30, Jcr4S01823.30, Jcr4S01823.40, Jcr4S01830.30, Jcr4S01835.20, Jcr4S01839.100, Jcr4S01850.20, Jcr4S01852.20, Jcr4S01853.40, Jcr4S01862.30,
Jcr4S01869.20, Jcr4S01870.70, Jcr4S01876.60, Jcr4S01880.30, Jcr4S01886.60, Jcr4S01887.20, Jcr4S01888.40, Jcr4S01894.30, Jcr4S01896.10, Jcr4S01905.40, Jcr4S01918.20, Jcr4S01927.30, Jcr4S01927.50, Jcr4S01932.20, Jcr4S01936.10, Jcr4S01937.10, Jcr4S01938.20, Jcr4S01941.40, Jcr4S01944.80, Jcr4S01945.40, Jcr4S01946.10, Jcr4S01952.30, Jcr4S01958.20, Jcr4S01973.30, Jcr4S01977.10,
Jcr4S01984.20, Jcr4S01984.30, Jcr4S01985.70, Jcr4S01994.70, Jcr4S01996.20, Jcr4S01997.50, Jcr4S02002.20, Jcr4S02013.40, Jcr4S02015.30, Jcr4S02015.50, Jcr4S02024.50, Jcr4S02028.60, Jcr4S02034.30, Jcr4S02039.40, Jcr4S02039.50, Jcr4S02068.20, Jcr4S02068.30, Jcr4S02070.20, Jcr4S02081.40, Jcr4S02083.20, Jcr4S02083.30, Jcr4S02084.60, Jcr4S02087.30, Jcr4S02089.30, Jcr4S02106.40,
Jcr4S02110.70, Jcr4S02113.30, Jcr4S02119.10, Jcr4S02122.30, Jcr4S02125.20, Jcr4S02129.30, Jcr4S02130.40, Jcr4S02131.40, Jcr4S02139.50, Jcr4S02140.10, Jcr4S02143.20, Jcr4S02145.30, Jcr4S02146.30, Jcr4S02150.30, Jcr4S02158.60, Jcr4S02158.70, Jcr4S02166.10, Jcr4S02168.10, Jcr4S02168.20, Jcr4S02169.30, Jcr4S02169.40, Jcr4S02171.20, Jcr4S02178.10, Jcr4S02185.40, Jcr4S02187.20,
Jcr4S02194.10, Jcr4S02196.30, Jcr4S02201.20, Jcr4S02210.10, Jcr4S02216.50, Jcr4S02217.30, Jcr4S02229.20, Jcr4S02230.10, Jcr4S02243.10, Jcr4S02244.10, Jcr4S02245.50, Jcr4S02247.20, Jcr4S02256.70, Jcr4S02256.80, Jcr4S02260.30, Jcr4S02269.10, Jcr4S02270.30, Jcr4S02275.50, Jcr4S02279.10, Jcr4S02288.50, Jcr4S02291.40, Jcr4S02294.20, Jcr4S02308.70, Jcr4S02312.80, Jcr4S02313.30,
Jcr4S02315.10, Jcr4S02315.20, Jcr4S02319.30, Jcr4S02320.40, Jcr4S02327.40, Jcr4S02329.50, Jcr4S02335.10, Jcr4S02337.10, Jcr4S02339.60, Jcr4S02350.30, Jcr4S02351.40, Jcr4S02355.10, Jcr4S02360.60, Jcr4S02362.80, Jcr4S02365.10, Jcr4S02371.40, Jcr4S02377.20, Jcr4S02379.10, Jcr4S02387.20, Jcr4S02405.50, Jcr4S02411.10, Jcr4S02411.20, Jcr4S02411.50, Jcr4S02431.40, Jcr4S02433.10,
Jcr4S02437.20, Jcr4S02445.40, Jcr4S02456.70, Jcr4S02458.20, Jcr4S02466.50, Jcr4S02473.20, Jcr4S02479.20, Jcr4S02480.20, Jcr4S02481.40, Jcr4S02483.10, Jcr4S02494.10, Jcr4S02497.80, Jcr4S02499.20, Jcr4S02504.20, Jcr4S02506.10, Jcr4S02507.70, Jcr4S02509.10, Jcr4S02510.10, Jcr4S02510.20, Jcr4S02510.30, Jcr4S02521.40, Jcr4S02527.10, Jcr4S02527.20, Jcr4S02532.30, Jcr4S02532.60,
Jcr4S02535.40, Jcr4S02539.80, Jcr4S02541.50, Jcr4S02542.10, Jcr4S02542.20, Jcr4S02542.60, Jcr4S02550.10, Jcr4S02552.20, Jcr4S02554.40, Jcr4S02558.20, Jcr4S02558.40, Jcr4S02566.10, Jcr4S02569.10, Jcr4S02571.30, Jcr4S02592.50, Jcr4S02595.10, Jcr4S02595.20, Jcr4S02596.30, Jcr4S02597.40, Jcr4S02604.50, Jcr4S02615.30, Jcr4S02621.20, Jcr4S02624.10, Jcr4S02643.60, Jcr4S02649.20,
Jcr4S02650.30, Jcr4S02650.60, Jcr4S02652.70, Jcr4S02655.50, Jcr4S02659.10, Jcr4S02667.20, Jcr4S02674.60, Jcr4S02683.30, Jcr4S02695.30, Jcr4S02701.20, Jcr4S02703.10, Jcr4S02709.10, Jcr4S02713.40, Jcr4S02719.30, Jcr4S02720.30, Jcr4S02733.20, Jcr4S02734.70, Jcr4S02735.20, Jcr4S02748.30, Jcr4S02751.70, Jcr4S02763.30, Jcr4S02765.10, Jcr4S02765.20, Jcr4S02785.30, Jcr4S02791.40,
Jcr4S02799.10, Jcr4S02802.30, Jcr4S02810.20, Jcr4S02824.20, Jcr4S02827.10, Jcr4S02828.20, Jcr4S02836.50, Jcr4S02838.60, Jcr4S02840.40, Jcr4S02841.30, Jcr4S02843.140, Jcr4S02848.30, Jcr4S02848.50, Jcr4S02849.20, Jcr4S02858.10, Jcr4S02859.10, Jcr4S02861.40, Jcr4S02862.20, Jcr4S02866.10, Jcr4S02866.40, Jcr4S02867.50, Jcr4S02869.40, Jcr4S02869.50, Jcr4S02871.10, Jcr4S02872.30,
Jcr4S02887.10, Jcr4S02887.20, Jcr4S02890.10, Jcr4S02890.40, Jcr4S02898.60, Jcr4S02914.50, Jcr4S02917.20, Jcr4S02923.20, Jcr4S02938.30, Jcr4S02940.70, Jcr4S02942.80, Jcr4S02943.30, Jcr4S02947.50, Jcr4S02954.10, Jcr4S02954.20, Jcr4S02955.20, Jcr4S02962.30, Jcr4S02967.20, Jcr4S02971.30, Jcr4S02983.10, Jcr4S02984.10, Jcr4S02985.60, Jcr4S02992.40, Jcr4S02999.10, Jcr4S03006.10,
Jcr4S03021.10, Jcr4S03021.20, Jcr4S03023.20, Jcr4S03036.10, Jcr4S03039.30, Jcr4S03042.10, Jcr4S03043.20, Jcr4S03043.30, Jcr4S03043.40, Jcr4S03063.20, Jcr4S03068.10, Jcr4S03085.10, Jcr4S03094.20, Jcr4S03099.30, Jcr4S03103.10, Jcr4S03114.10, Jcr4S03142.20, Jcr4S03143.60, Jcr4S03145.20, Jcr4S03146.100, Jcr4S03147.20, Jcr4S03152.20, Jcr4S03160.20, Jcr4S03163.10, Jcr4S03164.30,
Jcr4S03179.40, Jcr4S03183.40, Jcr4S03184.30, Jcr4S03221.10, Jcr4S03224.50, Jcr4S03233.40, Jcr4S03234.10, Jcr4S03252.10, Jcr4S03255.20, Jcr4S03255.30, Jcr4S03284.30, Jcr4S03289.50, Jcr4S03291.20, Jcr4S03292.40, Jcr4S03292.50, Jcr4S03295.20, Jcr4S03298.30, Jcr4S03310.10, Jcr4S03311.10, Jcr4S03318.10, Jcr4S03321.10, Jcr4S03332.20, Jcr4S03335.50, Jcr4S03337.10, Jcr4S03342.60,
Jcr4S03342.80, Jcr4S03348.30, Jcr4S03356.50, Jcr4S03362.10, Jcr4S03363.50, Jcr4S03366.10, Jcr4S03384.30, Jcr4S03384.40, Jcr4S03384.60, Jcr4S03391.70, Jcr4S03392.10, Jcr4S03394.10, Jcr4S03396.20, Jcr4S03396.40, Jcr4S03400.20, Jcr4S03406.40, Jcr4S03412.10, Jcr4S03417.10, Jcr4S03420.60, Jcr4S03432.20, Jcr4S03437.20, Jcr4S03441.10, Jcr4S03442.20, Jcr4S03443.30, Jcr4S03448.30,
Jcr4S03453.30, Jcr4S03467.20, Jcr4S03473.10, Jcr4S03474.40, Jcr4S03475.10, Jcr4S03475.30, Jcr4S03476.30, Jcr4S03478.50, Jcr4S03483.10, Jcr4S03483.20, Jcr4S03484.10, Jcr4S03486.30, Jcr4S03491.20, Jcr4S03494.10, Jcr4S03502.10, Jcr4S03506.10, Jcr4S03512.10, Jcr4S03514.30, Jcr4S03519.60, Jcr4S03520.30, Jcr4S03521.10, Jcr4S03522.10, Jcr4S03522.20, Jcr4S03547.20, Jcr4S03547.40,
Jcr4S03548.20, Jcr4S03594.20, Jcr4S03594.40, Jcr4S03597.10, Jcr4S03599.30, Jcr4S03608.10, Jcr4S03608.30, Jcr4S03634.30, Jcr4S03635.60, Jcr4S03639.30, Jcr4S03640.10, Jcr4S03640.40, Jcr4S03654.10, Jcr4S03665.50, Jcr4S03670.30, Jcr4S03681.40, Jcr4S03682.10, Jcr4S03687.10, Jcr4S03690.20, Jcr4S03691.10, Jcr4S03697.10, Jcr4S03698.10, Jcr4S03701.20, Jcr4S03706.30, Jcr4S03737.40,
Jcr4S03744.20, Jcr4S03746.60, Jcr4S03751.20, Jcr4S03762.40, Jcr4S03762.50, Jcr4S03762.60, Jcr4S03772.30, Jcr4S03772.40, Jcr4S03772.50, Jcr4S03775.10, Jcr4S03776.40, Jcr4S03782.20, Jcr4S03784.30, Jcr4S03799.10, Jcr4S03805.10, Jcr4S03806.10, Jcr4S03818.40, Jcr4S03823.10, Jcr4S03824.50, Jcr4S03827.20, Jcr4S03841.20, Jcr4S03841.30, Jcr4S03844.40, Jcr4S03846.30, Jcr4S03847.10,
Jcr4S03847.30, Jcr4S03847.40, Jcr4S03847.50, Jcr4S03847.60, Jcr4S03850.30, Jcr4S03851.40, Jcr4S03852.10, Jcr4S03859.20, Jcr4S03864.60, Jcr4S03865.20, Jcr4S03869.20, Jcr4S03870.30, Jcr4S03878.20, Jcr4S03879.10, Jcr4S03882.20, Jcr4S03892.40, Jcr4S03892.50, Jcr4S03895.20, Jcr4S03900.20, Jcr4S03909.50, Jcr4S03914.20, Jcr4S03953.10, Jcr4S03954.10, Jcr4S03957.40, Jcr4S03971.40,
Jcr4S03985.10, Jcr4S03986.40, Jcr4S03995.30, Jcr4S04000.30, Jcr4S04006.20, Jcr4S04012.10, Jcr4S04030.20, Jcr4S04038.20, Jcr4S04053.10, Jcr4S04057.20, Jcr4S04079.50, Jcr4S04081.30, Jcr4S04088.20, Jcr4S04090.10, Jcr4S04095.20, Jcr4S04097.20, Jcr4S04100.20, Jcr4S04101.20, Jcr4S04101.40, Jcr4S04117.10, Jcr4S04119.10, Jcr4S04126.30, Jcr4S04128.20, Jcr4S04130.10, Jcr4S04135.40,
Jcr4S04139.100, Jcr4S04139.40, Jcr4S04149.40, Jcr4S04149.50, Jcr4S04160.10, Jcr4S04162.20, Jcr4S04163.20, Jcr4S04166.30, Jcr4S04178.30, Jcr4S04191.10, Jcr4S04197.10, Jcr4S04197.20, Jcr4S04200.20, Jcr4S04209.10, Jcr4S04209.20, Jcr4S04211.20, Jcr4S04234.20, Jcr4S04243.40, Jcr4S04244.10, Jcr4S04248.60, Jcr4S04252.20, Jcr4S04254.30, Jcr4S04255.50, Jcr4S04257.30, Jcr4S04259.10,
Jcr4S04261.30, Jcr4S04262.50, Jcr4S04273.20, Jcr4S04287.30, Jcr4S04291.20, Jcr4S04296.30, Jcr4S04308.40, Jcr4S04311.20, Jcr4S04316.10, Jcr4S04316.70, Jcr4S04318.40, Jcr4S04323.10, Jcr4S04323.20, Jcr4S04338.10, Jcr4S04358.10, Jcr4S04362.40, Jcr4S04365.10, Jcr4S04373.10, Jcr4S04380.20, Jcr4S04389.60, Jcr4S04391.10, Jcr4S04397.10, Jcr4S04399.10, Jcr4S04410.40, Jcr4S04415.30,
Jcr4S04434.20, Jcr4S04435.40, Jcr4S04447.30, Jcr4S04448.10, Jcr4S04450.40, Jcr4S04455.20, Jcr4S04455.30, Jcr4S04457.20, Jcr4S04458.20, Jcr4S04462.40, Jcr4S04462.60, Jcr4S04462.70, Jcr4S04477.50, Jcr4S04479.20, Jcr4S04488.10, Jcr4S04489.10, Jcr4S04496.10, Jcr4S04507.10, Jcr4S04520.20, Jcr4S04529.20, Jcr4S04530.10, Jcr4S04533.20, Jcr4S04536.30, Jcr4S04537.10, Jcr4S04538.50,
Jcr4S04563.20, Jcr4S04574.20, Jcr4S04583.30, Jcr4S04603.20, Jcr4S04617.30, Jcr4S04635.70, Jcr4S04644.20, Jcr4S04647.30, Jcr4S04651.10, Jcr4S04660.10, Jcr4S04662.10, Jcr4S04670.40, Jcr4S04674.20, Jcr4S04674.40, Jcr4S04684.30, Jcr4S04694.10, Jcr4S04707.20, Jcr4S04727.30, Jcr4S04732.50, Jcr4S04735.20, Jcr4S04739.30, Jcr4S04739.40, Jcr4S04742.30, Jcr4S04743.30, Jcr4S04747.10,
Jcr4S04750.50, Jcr4S04755.10, Jcr4S04757.10, Jcr4S04757.20, Jcr4S04768.20, Jcr4S04770.20, Jcr4S04776.10, Jcr4S04779.20, Jcr4S04781.10, Jcr4S04785.20, Jcr4S04787.10, Jcr4S04788.10, Jcr4S04792.20, Jcr4S04797.10, Jcr4S04804.50, Jcr4S04807.10, Jcr4S04827.20, Jcr4S04834.10, Jcr4S04839.10, Jcr4S04854.20, Jcr4S04854.30, Jcr4S04864.40, Jcr4S04866.10, Jcr4S04872.30, Jcr4S04873.40,
Jcr4S04879.30, Jcr4S04890.10, Jcr4S04890.30, Jcr4S04909.20, Jcr4S04913.40, Jcr4S04918.10, Jcr4S04920.10, Jcr4S04922.20, Jcr4S04942.20, Jcr4S04945.20, Jcr4S04946.20, Jcr4S04951.10, Jcr4S04951.30, Jcr4S04971.20, Jcr4S04973.20, Jcr4S04977.20, Jcr4S04991.20, Jcr4S04994.30, Jcr4S04999.10, Jcr4S04999.20, Jcr4S05003.30, Jcr4S05009.10, Jcr4S05032.10, Jcr4S05038.40, Jcr4S05052.20,
Jcr4S05058.10, Jcr4S05061.20, Jcr4S05072.20, Jcr4S05094.10, Jcr4S05098.10, Jcr4S05102.30, Jcr4S05105.10, Jcr4S05106.30, Jcr4S05108.20, Jcr4S05114.30, Jcr4S05122.10, Jcr4S05123.20, Jcr4S05147.20, Jcr4S05150.10, Jcr4S05156.10, Jcr4S05166.20, Jcr4S05166.30, Jcr4S05175.50, Jcr4S05205.10, Jcr4S05206.20, Jcr4S05221.30, Jcr4S05238.30, Jcr4S05238.50, Jcr4S05250.20, Jcr4S05298.10,
Jcr4S05309.10, Jcr4S05316.30, Jcr4S05320.30, Jcr4S05326.10, Jcr4S05335.10, Jcr4S05336.40, Jcr4S05343.10, Jcr4S05349.10, Jcr4S05357.10, Jcr4S05372.20, Jcr4S05387.10, Jcr4S05407.30, Jcr4S05413.10, Jcr4S05415.10, Jcr4S05415.20, Jcr4S05416.20, Jcr4S05417.30, Jcr4S05420.10, Jcr4S05426.20, Jcr4S05431.10, Jcr4S05431.20, Jcr4S05435.40, Jcr4S05439.20, Jcr4S05454.30, Jcr4S05455.10,
Jcr4S05455.20, Jcr4S05456.10, Jcr4S05459.40, Jcr4S05466.40, Jcr4S05477.10, Jcr4S05479.10, Jcr4S05481.30, Jcr4S05481.40, Jcr4S05484.10, Jcr4S05485.10, Jcr4S05490.20, Jcr4S05493.20, Jcr4S05501.20, Jcr4S05501.30, Jcr4S05501.40, Jcr4S05522.30, Jcr4S05548.10, Jcr4S05553.10, Jcr4S05565.10, Jcr4S05567.10, Jcr4S05568.30, Jcr4S05575.10, Jcr4S05579.30, Jcr4S05579.40, Jcr4S05579.50,
Jcr4S05583.10, Jcr4S05593.40, Jcr4S05595.30, Jcr4S05612.30, Jcr4S05622.30, Jcr4S05633.10, Jcr4S05643.30, Jcr4S05647.20, Jcr4S05662.40, Jcr4S05676.10, Jcr4S05680.20, Jcr4S05684.20, Jcr4S05699.10, Jcr4S05714.20, Jcr4S05715.20, Jcr4S05718.30, Jcr4S05728.10, Jcr4S05728.20, Jcr4S05739.40, Jcr4S05743.30, Jcr4S05745.20, Jcr4S05754.20, Jcr4S05761.40, Jcr4S05762.30, Jcr4S05767.10,
Jcr4S05774.10, Jcr4S05776.10, Jcr4S05805.20, Jcr4S05826.10, Jcr4S05896.20, Jcr4S05896.30, Jcr4S05901.10, Jcr4S05921.20, Jcr4S05926.20, Jcr4S05932.30, Jcr4S05937.50, Jcr4S05943.60, Jcr4S05943.70, Jcr4S05948.10, Jcr4S05955.30, Jcr4S05961.30, Jcr4S05969.20, Jcr4S05980.10, Jcr4S05983.20, Jcr4S05989.50, Jcr4S06019.10, Jcr4S06019.20, Jcr4S06025.30, Jcr4S06028.10, Jcr4S06034.40,
Jcr4S06041.10, Jcr4S06044.30, Jcr4S06045.20, Jcr4S06047.20, Jcr4S06049.20, Jcr4S06050.30, Jcr4S06070.10, Jcr4S06072.20, Jcr4S06078.30, Jcr4S06081.40, Jcr4S06088.20, Jcr4S06094.20, Jcr4S06106.40, Jcr4S06128.20, Jcr4S06130.20, Jcr4S06146.50, Jcr4S06147.10, Jcr4S06164.20, Jcr4S06180.20, Jcr4S06181.20, Jcr4S06185.40, Jcr4S06215.10, Jcr4S06221.20, Jcr4S06248.20, Jcr4S06251.10,
Jcr4S06256.30, Jcr4S06260.10, Jcr4S06278.10, Jcr4S06300.20, Jcr4S06308.60, Jcr4S06310.10, Jcr4S06321.20, Jcr4S06321.30, Jcr4S06321.40, Jcr4S06329.10, Jcr4S06348.10, Jcr4S06348.50, Jcr4S06351.40, Jcr4S06363.30, Jcr4S06366.30, Jcr4S06379.20, Jcr4S06387.10, Jcr4S06403.10, Jcr4S06413.10, Jcr4S06418.10, Jcr4S06428.10, Jcr4S06434.20, Jcr4S06435.20, Jcr4S06455.20, Jcr4S06455.30,
Jcr4S06457.30, Jcr4S06469.20, Jcr4S06473.20, Jcr4S06475.20, Jcr4S06478.20, Jcr4S06491.20, Jcr4S06491.40, Jcr4S06524.20, Jcr4S06526.30, Jcr4S06534.10, Jcr4S06539.40, Jcr4S06552.20, Jcr4S06573.10, Jcr4S06589.10, Jcr4S06592.10, Jcr4S06595.20, Jcr4S06616.20, Jcr4S06631.10, Jcr4S06632.40, Jcr4S06639.20, Jcr4S06639.30, Jcr4S06663.10, Jcr4S06688.10, Jcr4S06699.10, Jcr4S06706.30,
Jcr4S06751.30, Jcr4S06759.10, Jcr4S06761.50, Jcr4S06784.30, Jcr4S06784.40, Jcr4S06784.50, Jcr4S06788.40, Jcr4S06794.10, Jcr4S06797.10, Jcr4S06798.10, Jcr4S06804.10, Jcr4S06806.20, Jcr4S06822.10, Jcr4S06827.10, Jcr4S06827.20, Jcr4S06827.30, Jcr4S06836.50, Jcr4S06845.30, Jcr4S06852.10, Jcr4S06853.10, Jcr4S06869.30, Jcr4S06872.10, Jcr4S06898.80, Jcr4S06900.10, Jcr4S06926.10,
Jcr4S06934.40, Jcr4S06946.10, Jcr4S06965.10, Jcr4S06972.30, Jcr4S06987.20, Jcr4S06987.30, Jcr4S06987.40, Jcr4S06990.40, Jcr4S06997.10, Jcr4S06997.20, Jcr4S07005.20, Jcr4S07006.20, Jcr4S07010.10, Jcr4S07022.10, Jcr4S07023.40, Jcr4S07024.10, Jcr4S07025.10, Jcr4S07031.10, Jcr4S07060.30, Jcr4S07063.10, Jcr4S07073.10, Jcr4S07091.10, Jcr4S07091.20, Jcr4S07124.20, Jcr4S07134.10
